One subsystem of ecHepG2 (ecModels, ecHepG2), a genome-scale metabolic model of Homo sapiens: 1279 reactions and 135 genes (part 6 of 6).

1097. (reversible) (No6)
   2.2694e-06 prot_Q96SQ9 [extracellular] + pmet_HMR_1155_REV [endoplasmic reticulum] -> 6,7-dihydro-5-oxo-LTB4 [endoplasmic reticulum] + H+ [endoplasmic reticulum] + NADPH [endoplasmic reticulum]
   Genes: CYP2S1

1098. (reversible) (No7)
   6.5669e-06 prot_Q9HBI6 [extracellular] + pmet_HMR_1155_REV [endoplasmic reticulum] -> 6,7-dihydro-5-oxo-LTB4 [endoplasmic reticulum] + H+ [endoplasmic reticulum] + NADPH [endoplasmic reticulum]
   Genes: CYP4F11

1099. (reversible) (No8)
   2.2694e-06 prot_Q9HCS2 [extracellular] + pmet_HMR_1155_REV [endoplasmic reticulum] -> 6,7-dihydro-5-oxo-LTB4 [endoplasmic reticulum] + H+ [endoplasmic reticulum] + NADPH [endoplasmic reticulum]
   Genes: CYP4F12

1100. (No2)
   2.1786e-05 prot_P20815 [extracellular] + pmet_HMR_1155 [endoplasmic reticulum] -> 6,7-dihydro-LTB4 [endoplasmic reticulum] + NADP+ [endoplasmic reticulum]
   Genes: CYP3A5

1101. (No3)
   5.3163e-06 prot_P11511 [extracellular] + pmet_HMR_1155 [endoplasmic reticulum] -> 6,7-dihydro-LTB4 [endoplasmic reticulum] + NADP+ [endoplasmic reticulum]
   Genes: CYP19A1

1102. (No4)
   2.1786e-05 prot_P04798 [extracellular] + pmet_HMR_1155 [endoplasmic reticulum] -> 6,7-dihydro-LTB4 [endoplasmic reticulum] + NADP+ [endoplasmic reticulum]
   Genes: CYP1A1

1103. (No5)
   2.1786e-05 prot_P24462 [extracellular] + pmet_HMR_1155 [endoplasmic reticulum] -> 6,7-dihydro-LTB4 [endoplasmic reticulum] + NADP+ [endoplasmic reticulum]
   Genes: CYP3A7

1104. (No6)
   2.1786e-05 prot_Q96SQ9 [extracellular] + pmet_HMR_1155 [endoplasmic reticulum] -> 6,7-dihydro-LTB4 [endoplasmic reticulum] + NADP+ [endoplasmic reticulum]
   Genes: CYP2S1

1105. (No7)
   0.0006065 prot_Q9HBI6 [extracellular] + pmet_HMR_1155 [endoplasmic reticulum] -> 6,7-dihydro-LTB4 [endoplasmic reticulum] + NADP+ [endoplasmic reticulum]
   Genes: CYP4F11

1106. (No8)
   2.1786e-05 prot_Q9HCS2 [extracellular] + pmet_HMR_1155 [endoplasmic reticulum] -> 6,7-dihydro-LTB4 [endoplasmic reticulum] + NADP+ [endoplasmic reticulum]
   Genes: CYP4F12

1107. (No2)
   2.1786e-05 prot_P20815 [extracellular] + pmet_HMR_1151 [endoplasmic reticulum] -> 6,7-dihydro-5-oxo-LTB4 [endoplasmic reticulum] + NADP+ [endoplasmic reticulum]
   Genes: CYP3A5

1108. (No3)
   5.3163e-06 prot_P11511 [extracellular] + pmet_HMR_1151 [endoplasmic reticulum] -> 6,7-dihydro-5-oxo-LTB4 [endoplasmic reticulum] + NADP+ [endoplasmic reticulum]
   Genes: CYP19A1

1109. (No4)
   2.1786e-05 prot_P04798 [extracellular] + pmet_HMR_1151 [endoplasmic reticulum] -> 6,7-dihydro-5-oxo-LTB4 [endoplasmic reticulum] + NADP+ [endoplasmic reticulum]
   Genes: CYP1A1

1110. (No5)
   2.1786e-05 prot_P24462 [extracellular] + pmet_HMR_1151 [endoplasmic reticulum] -> 6,7-dihydro-5-oxo-LTB4 [endoplasmic reticulum] + NADP+ [endoplasmic reticulum]
   Genes: CYP3A7

1111. (No6)
   2.1786e-05 prot_Q96SQ9 [extracellular] + pmet_HMR_1151 [endoplasmic reticulum] -> 6,7-dihydro-5-oxo-LTB4 [endoplasmic reticulum] + NADP+ [endoplasmic reticulum]
   Genes: CYP2S1

1112. (No7)
   0.0006065 prot_Q9HBI6 [extracellular] + pmet_HMR_1151 [endoplasmic reticulum] -> 6,7-dihydro-5-oxo-LTB4 [endoplasmic reticulum] + NADP+ [endoplasmic reticulum]
   Genes: CYP4F11

1113. (No8)
   2.1786e-05 prot_Q9HCS2 [extracellular] + pmet_HMR_1151 [endoplasmic reticulum] -> 6,7-dihydro-5-oxo-LTB4 [endoplasmic reticulum] + NADP+ [endoplasmic reticulum]
   Genes: CYP4F12

1114. (arm)
   5-oxo-(6E)-12-epi-LTB4 + H+ + NADPH -> pmet_HMR_1191  (mitochondria)
   Genes: DHRS4 or CBR1

1115. (No1)
   1.5518e-06 prot_Q9BTZ2 [extracellular] + pmet_HMR_1191 [mitochondria] -> 6-trans-12-epi-LTB4 [mitochondria] + NADP+ [mitochondria]
   Genes: DHRS4

1116. (reversible) (arm)
   6-trans-12-epi-LTB4 + NADP+ -> pmet_HMR_1191_REV  (mitochondria)
   Genes: DHRS4 or CBR1

1117. (reversible) (No1)
   1.1431e-06 prot_Q9BTZ2 [extracellular] + pmet_HMR_1191_REV [mitochondria] -> 5-oxo-(6E)-12-epi-LTB4 [mitochondria] + H+ [mitochondria] + NADPH [mitochondria]
   Genes: DHRS4

1118. (arm)
   5-oxo-(6E)-12-epi-LTB4 + H+ + NADPH -> pmet_HMR_1194  (mitochondria)
   Genes: CYP2D6 or CYP3A5 or CYP19A1 or CYP1A1 or CYP3A7 or CYP2S1 or CYP4F11 or CYP4F12

1119. (No1)
   2.1786e-05 prot_P10635 [extracellular] + pmet_HMR_1194 [mitochondria] -> 6,7-dihydro-5-oxo-12-epi-LTB4 [mitochondria] + NADP+ [mitochondria]
   Genes: CYP2D6

1120. (reversible) (arm)
   6,7-dihydro-5-oxo-12-epi-LTB4 + NADP+ -> pmet_HMR_1194_REV  (mitochondria)
   Genes: CYP2D6 or CYP3A5 or CYP19A1 or CYP1A1 or CYP3A7 or CYP2S1 or CYP4F11 or CYP4F12

1121. (reversible) (No1)
   2.2694e-06 prot_P10635 [extracellular] + pmet_HMR_1194_REV [mitochondria] -> 5-oxo-(6E)-12-epi-LTB4 [mitochondria] + H+ [mitochondria] + NADPH [mitochondria]
   Genes: CYP2D6

1122. (reversible) (No2)
   2.2694e-06 prot_P20815 [extracellular] + pmet_HMR_1194_REV [mitochondria] -> 5-oxo-(6E)-12-epi-LTB4 [mitochondria] + H+ [mitochondria] + NADPH [mitochondria]
   Genes: CYP3A5

1123. (reversible) (No3)
   5.3163e-06 prot_P11511 [extracellular] + pmet_HMR_1194_REV [mitochondria] -> 5-oxo-(6E)-12-epi-LTB4 [mitochondria] + H+ [mitochondria] + NADPH [mitochondria]
   Genes: CYP19A1

1124. (reversible) (No4)
   2.2694e-06 prot_P04798 [extracellular] + pmet_HMR_1194_REV [mitochondria] -> 5-oxo-(6E)-12-epi-LTB4 [mitochondria] + H+ [mitochondria] + NADPH [mitochondria]
   Genes: CYP1A1

1125. (reversible) (No5)
   2.2694e-06 prot_P24462 [extracellular] + pmet_HMR_1194_REV [mitochondria] -> 5-oxo-(6E)-12-epi-LTB4 [mitochondria] + H+ [mitochondria] + NADPH [mitochondria]
   Genes: CYP3A7

1126. (reversible) (No6)
   2.2694e-06 prot_Q96SQ9 [extracellular] + pmet_HMR_1194_REV [mitochondria] -> 5-oxo-(6E)-12-epi-LTB4 [mitochondria] + H+ [mitochondria] + NADPH [mitochondria]
   Genes: CYP2S1

1127. (reversible) (No7)
   6.5669e-06 prot_Q9HBI6 [extracellular] + pmet_HMR_1194_REV [mitochondria] -> 5-oxo-(6E)-12-epi-LTB4 [mitochondria] + H+ [mitochondria] + NADPH [mitochondria]
   Genes: CYP4F11

1128. (reversible) (No8)
   2.2694e-06 prot_Q9HCS2 [extracellular] + pmet_HMR_1194_REV [mitochondria] -> 5-oxo-(6E)-12-epi-LTB4 [mitochondria] + H+ [mitochondria] + NADPH [mitochondria]
   Genes: CYP4F12

1129. (reversible) (arm)
   6,7-dihydro-5-oxo-12-epi-LTB4 + ATP + CoA -> pmet_HMR_1201_REV  (mitochondria)
   Genes: ACSL4 or ACSL3 or SLC27A2 or ACSL1 or ACSL6 or ACSL5

1130. (reversible) (No1)
   0.0095785 prot_O60488 [extracellular] + pmet_HMR_1201_REV [mitochondria] -> 5-oxo-12(S)-hydroxy-eicosa-(8E,10E,14Z)-trienoyl-CoA [mitochondria] + AMP [mitochondria] + PPi [mitochondria]
   Genes: ACSL4

1131. (arm)
   5-oxo-12(S)-hydroxy-eicosa-(8E,10E,14Z)-trienoyl-CoA + AMP + PPi -> pmet_HMR_1201  (mitochondria)
   Genes: ACSL4 or ACSL3 or SLC27A2 or ACSL1 or ACSL6 or ACSL5

1132. (No1)
   0.00023148 prot_O60488 [extracellular] + pmet_HMR_1201 [mitochondria] -> 6,7-dihydro-5-oxo-12-epi-LTB4 [mitochondria] + ATP [mitochondria] + CoA [mitochondria]
   Genes: ACSL4

1133. (No2)
   0.00023148 prot_O95573 [extracellular] + pmet_HMR_1201 [mitochondria] -> 6,7-dihydro-5-oxo-12-epi-LTB4 [mitochondria] + ATP [mitochondria] + CoA [mitochondria]
   Genes: ACSL3

1134. (No3)
   0.00023148 prot_O14975 [extracellular] + pmet_HMR_1201 [mitochondria] -> 6,7-dihydro-5-oxo-12-epi-LTB4 [mitochondria] + ATP [mitochondria] + CoA [mitochondria]
   Genes: SLC27A2

1135. (No4)
   0.00023148 prot_P33121 [extracellular] + pmet_HMR_1201 [mitochondria] -> 6,7-dihydro-5-oxo-12-epi-LTB4 [mitochondria] + ATP [mitochondria] + CoA [mitochondria]
   Genes: ACSL1

1136. (No5)
   0.00023148 prot_Q9UKU0 [extracellular] + pmet_HMR_1201 [mitochondria] -> 6,7-dihydro-5-oxo-12-epi-LTB4 [mitochondria] + ATP [mitochondria] + CoA [mitochondria]
   Genes: ACSL6

1137. (No6)
   0.00023148 prot_Q9ULC5 [extracellular] + pmet_HMR_1201 [mitochondria] -> 6,7-dihydro-5-oxo-12-epi-LTB4 [mitochondria] + ATP [mitochondria] + CoA [mitochondria]
   Genes: ACSL5

1138. (arm)
   5-oxo-12(S)-hydroxy-eicosa-(8E,10E,14Z)-trienoyl-CoA + O2 -> pmet_HMR_1204  (mitochondria)
   Genes: ACOX3 or ACOX1

1139. (No1)
   12.8601 prot_O15254 [extracellular] + pmet_HMR_1204 [mitochondria] -> 5-oxo-12(S)-hydroxy-eicosa-(2E,8E,10E,14Z)-tetraenoyl-CoA [mitochondria] + H2O2 [mitochondria]
   Genes: ACOX3

1140. (arm)
   5-oxo-12(S)-hydroxy-eicosa-(2E,8E,10E,14Z)-tetraenoyl-CoA + H2O -> pmet_HMR_1206  (mitochondria)
   Genes: HADHA or ECHS1

1141. (No1)
   2.3837e-06 prot_P40939 [extracellular] + pmet_HMR_1206 [mitochondria] -> 3(S),12(S)-dihydroxy-5-oxo-eicosa-(8E,10E,14Z)-trienoyl-CoA [mitochondria]
   Genes: HADHA

1142. (arm)
   3(S),12(S)-dihydroxy-5-oxo-eicosa-(8E,10E,14Z)-trienoyl-CoA + NAD+ -> pmet_HMR_1208  (mitochondria)
   Genes: HSD17B10 or HADHA or HADH

1143. (No1)
   1.5288e-07 prot_Q99714 [extracellular] + pmet_HMR_1208 [mitochondria] -> 3,5-dioxo-12(S)-hydroxy-eicosa-(8E,10E,14Z)-trienoyl-CoA [mitochondria] + H+ [mitochondria] + NADH [mitochondria]
   Genes: HSD17B10

1144. (arm)
   3,5-dioxo-12(S)-hydroxy-eicosa-(8E,10E,14Z)-trienoyl-CoA + CoA -> pmet_HMR_1210  (mitochondria)
   Genes: HADHA or HADHB or ACAA2

1145. (No1)
   2.3837e-06 prot_P40939 [extracellular] + pmet_HMR_1210 [mitochondria] -> 3-oxo-10(S)-hydroxy-octadeca-(6E,8E,12Z)-trienoyl-CoA [mitochondria] + acetyl-CoA [mitochondria]
   Genes: HADHA

1146. (arm)
   3-oxo-10(S)-hydroxy-octadeca-(6E,8E,12Z)-trienoyl-CoA + H2O -> pmet_HMR_1212  (mitochondria)
   Genes: ACOT7 or ACOT2 or ACOT1

1147. (No1)
   8.4175e-07 prot_O00154 [extracellular] + pmet_HMR_1212 [mitochondria] -> 3-oxo-10(S)-hydroxy-octadeca-(6E,8E,12Z)-trienoate [mitochondria] + CoA [mitochondria]
   Genes: ACOT7

1148. (No2)
   8.4175e-07 prot_P49753 [extracellular] + pmet_HMR_1212 [mitochondria] -> 3-oxo-10(S)-hydroxy-octadeca-(6E,8E,12Z)-trienoate [mitochondria] + CoA [mitochondria]
   Genes: ACOT2

1149. (No3)
   8.4175e-07 prot_Q86TX2 [extracellular] + pmet_HMR_1212 [mitochondria] -> 3-oxo-10(S)-hydroxy-octadeca-(6E,8E,12Z)-trienoate [mitochondria] + CoA [mitochondria]
   Genes: ACOT1

1150. (No2)
   1.8769e-05 prot_P55084 [extracellular] + pmet_HMR_1210 [mitochondria] -> 3-oxo-10(S)-hydroxy-octadeca-(6E,8E,12Z)-trienoyl-CoA [mitochondria] + acetyl-CoA [mitochondria]
   Genes: HADHB

1151. (No3)
   1.8769e-05 prot_P42765 [extracellular] + pmet_HMR_1210 [mitochondria] -> 3-oxo-10(S)-hydroxy-octadeca-(6E,8E,12Z)-trienoyl-CoA [mitochondria] + acetyl-CoA [mitochondria]
   Genes: ACAA2

1152. (No2)
   2.3837e-06 prot_P40939 [extracellular] + pmet_HMR_1208 [mitochondria] -> 3,5-dioxo-12(S)-hydroxy-eicosa-(8E,10E,14Z)-trienoyl-CoA [mitochondria] + H+ [mitochondria] + NADH [mitochondria]
   Genes: HADHA

1153. (No3)
   1.5288e-07 prot_Q16836 [extracellular] + pmet_HMR_1208 [mitochondria] -> 3,5-dioxo-12(S)-hydroxy-eicosa-(8E,10E,14Z)-trienoyl-CoA [mitochondria] + H+ [mitochondria] + NADH [mitochondria]
   Genes: HADH

1154. (No2)
   4.9017e-08 prot_P30084 [extracellular] + pmet_HMR_1206 [mitochondria] -> 3(S),12(S)-dihydroxy-5-oxo-eicosa-(8E,10E,14Z)-trienoyl-CoA [mitochondria]
   Genes: ECHS1

1155. (No2)
   12.8601 prot_Q15067 [extracellular] + pmet_HMR_1204 [mitochondria] -> 5-oxo-12(S)-hydroxy-eicosa-(2E,8E,10E,14Z)-tetraenoyl-CoA [mitochondria] + H2O2 [mitochondria]
   Genes: ACOX1

1156. (reversible) (No2)
   0.0095785 prot_O95573 [extracellular] + pmet_HMR_1201_REV [mitochondria] -> 5-oxo-12(S)-hydroxy-eicosa-(8E,10E,14Z)-trienoyl-CoA [mitochondria] + AMP [mitochondria] + PPi [mitochondria]
   Genes: ACSL3

1157. (reversible) (No3)
   0.0095785 prot_O14975 [extracellular] + pmet_HMR_1201_REV [mitochondria] -> 5-oxo-12(S)-hydroxy-eicosa-(8E,10E,14Z)-trienoyl-CoA [mitochondria] + AMP [mitochondria] + PPi [mitochondria]
   Genes: SLC27A2

1158. (reversible) (No4)
   0.0095785 prot_P33121 [extracellular] + pmet_HMR_1201_REV [mitochondria] -> 5-oxo-12(S)-hydroxy-eicosa-(8E,10E,14Z)-trienoyl-CoA [mitochondria] + AMP [mitochondria] + PPi [mitochondria]
   Genes: ACSL1

1159. (reversible) (No5)
   0.0095785 prot_Q9UKU0 [extracellular] + pmet_HMR_1201_REV [mitochondria] -> 5-oxo-12(S)-hydroxy-eicosa-(8E,10E,14Z)-trienoyl-CoA [mitochondria] + AMP [mitochondria] + PPi [mitochondria]
   Genes: ACSL6

1160. (reversible) (No6)
   0.0095785 prot_Q9ULC5 [extracellular] + pmet_HMR_1201_REV [mitochondria] -> 5-oxo-12(S)-hydroxy-eicosa-(8E,10E,14Z)-trienoyl-CoA [mitochondria] + AMP [mitochondria] + PPi [mitochondria]
   Genes: ACSL5

1161. (No2)
   2.1786e-05 prot_P20815 [extracellular] + pmet_HMR_1194 [mitochondria] -> 6,7-dihydro-5-oxo-12-epi-LTB4 [mitochondria] + NADP+ [mitochondria]
   Genes: CYP3A5

1162. (No3)
   5.3163e-06 prot_P11511 [extracellular] + pmet_HMR_1194 [mitochondria] -> 6,7-dihydro-5-oxo-12-epi-LTB4 [mitochondria] + NADP+ [mitochondria]
   Genes: CYP19A1

1163. (No4)
   2.1786e-05 prot_P04798 [extracellular] + pmet_HMR_1194 [mitochondria] -> 6,7-dihydro-5-oxo-12-epi-LTB4 [mitochondria] + NADP+ [mitochondria]
   Genes: CYP1A1

1164. (No5)
   2.1786e-05 prot_P24462 [extracellular] + pmet_HMR_1194 [mitochondria] -> 6,7-dihydro-5-oxo-12-epi-LTB4 [mitochondria] + NADP+ [mitochondria]
   Genes: CYP3A7

1165. (No6)
   2.1786e-05 prot_Q96SQ9 [extracellular] + pmet_HMR_1194 [mitochondria] -> 6,7-dihydro-5-oxo-12-epi-LTB4 [mitochondria] + NADP+ [mitochondria]
   Genes: CYP2S1

1166. (No7)
   0.0006065 prot_Q9HBI6 [extracellular] + pmet_HMR_1194 [mitochondria] -> 6,7-dihydro-5-oxo-12-epi-LTB4 [mitochondria] + NADP+ [mitochondria]
   Genes: CYP4F11

1167. (No8)
   2.1786e-05 prot_Q9HCS2 [extracellular] + pmet_HMR_1194 [mitochondria] -> 6,7-dihydro-5-oxo-12-epi-LTB4 [mitochondria] + NADP+ [mitochondria]
   Genes: CYP4F12

1168. (reversible) (No2)
   1.1431e-06 prot_P16152 [extracellular] + pmet_HMR_1191_REV [mitochondria] -> 5-oxo-(6E)-12-epi-LTB4 [mitochondria] + H+ [mitochondria] + NADPH [mitochondria]
   Genes: CBR1

1169. (No2)
   1.5518e-06 prot_P16152 [extracellular] + pmet_HMR_1191 [mitochondria] -> 6-trans-12-epi-LTB4 [mitochondria] + NADP+ [mitochondria]
   Genes: CBR1

1170. (arm)
   5-oxo-(6E)-12-epi-LTB4 + H+ + NADPH -> pmet_HMR_1192  (peroxisome)
   Genes: DHRS4 or CBR1

1171. (No1)
   1.5518e-06 prot_Q9BTZ2 [extracellular] + pmet_HMR_1192 [peroxisome] -> 6-trans-12-epi-LTB4 [peroxisome] + NADP+ [peroxisome]
   Genes: DHRS4

1172. (reversible) (arm)
   6-trans-12-epi-LTB4 + NADP+ -> pmet_HMR_1192_REV  (peroxisome)
   Genes: DHRS4 or CBR1

1173. (reversible) (No1)
   1.1431e-06 prot_Q9BTZ2 [extracellular] + pmet_HMR_1192_REV [peroxisome] -> 5-oxo-(6E)-12-epi-LTB4 [peroxisome] + H+ [peroxisome] + NADPH [peroxisome]
   Genes: DHRS4

1174. (arm)
   5-oxo-(6E)-12-epi-LTB4 + H+ + NADPH -> pmet_HMR_1196  (peroxisome)
   Genes: CYP2D6 or CYP3A5 or CYP19A1 or CYP1A1 or CYP3A7 or CYP2S1 or CYP4F11 or CYP4F12

1175. (No1)
   2.1786e-05 prot_P10635 [extracellular] + pmet_HMR_1196 [peroxisome] -> 6,7-dihydro-5-oxo-12-epi-LTB4 [peroxisome] + NADP+ [peroxisome]
   Genes: CYP2D6

1176. (reversible) (arm)
   6,7-dihydro-5-oxo-12-epi-LTB4 + NADP+ -> pmet_HMR_1196_REV  (peroxisome)
   Genes: CYP2D6 or CYP3A5 or CYP19A1 or CYP1A1 or CYP3A7 or CYP2S1 or CYP4F11 or CYP4F12

1177. (reversible) (No1)
   2.2694e-06 prot_P10635 [extracellular] + pmet_HMR_1196_REV [peroxisome] -> 5-oxo-(6E)-12-epi-LTB4 [peroxisome] + H+ [peroxisome] + NADPH [peroxisome]
   Genes: CYP2D6

1178. (reversible) (No2)
   2.2694e-06 prot_P20815 [extracellular] + pmet_HMR_1196_REV [peroxisome] -> 5-oxo-(6E)-12-epi-LTB4 [peroxisome] + H+ [peroxisome] + NADPH [peroxisome]
   Genes: CYP3A5

1179. (reversible) (No3)
   5.3163e-06 prot_P11511 [extracellular] + pmet_HMR_1196_REV [peroxisome] -> 5-oxo-(6E)-12-epi-LTB4 [peroxisome] + H+ [peroxisome] + NADPH [peroxisome]
   Genes: CYP19A1

1180. (reversible) (No4)
   2.2694e-06 prot_P04798 [extracellular] + pmet_HMR_1196_REV [peroxisome] -> 5-oxo-(6E)-12-epi-LTB4 [peroxisome] + H+ [peroxisome] + NADPH [peroxisome]
   Genes: CYP1A1

1181. (reversible) (No5)
   2.2694e-06 prot_P24462 [extracellular] + pmet_HMR_1196_REV [peroxisome] -> 5-oxo-(6E)-12-epi-LTB4 [peroxisome] + H+ [peroxisome] + NADPH [peroxisome]
   Genes: CYP3A7

1182. (reversible) (No6)
   2.2694e-06 prot_Q96SQ9 [extracellular] + pmet_HMR_1196_REV [peroxisome] -> 5-oxo-(6E)-12-epi-LTB4 [peroxisome] + H+ [peroxisome] + NADPH [peroxisome]
   Genes: CYP2S1

1183. (reversible) (No7)
   6.5669e-06 prot_Q9HBI6 [extracellular] + pmet_HMR_1196_REV [peroxisome] -> 5-oxo-(6E)-12-epi-LTB4 [peroxisome] + H+ [peroxisome] + NADPH [peroxisome]
   Genes: CYP4F11

1184. (reversible) (No8)
   2.2694e-06 prot_Q9HCS2 [extracellular] + pmet_HMR_1196_REV [peroxisome] -> 5-oxo-(6E)-12-epi-LTB4 [peroxisome] + H+ [peroxisome] + NADPH [peroxisome]
   Genes: CYP4F12

1185. (reversible) (arm)
   6,7-dihydro-5-oxo-12-epi-LTB4 + ATP + CoA -> pmet_HMR_1203_REV  (peroxisome)
   Genes: ACSL4 or ACSL3 or SLC27A2 or ACSL1 or ACSL6 or ACSL5

1186. (reversible) (No1)
   0.0095785 prot_O60488 [extracellular] + pmet_HMR_1203_REV [peroxisome] -> 5-oxo-12(S)-hydroxy-eicosa-(8E,10E,14Z)-trienoyl-CoA [peroxisome] + AMP [peroxisome] + PPi [peroxisome]
   Genes: ACSL4

1187. (arm)
   5-oxo-12(S)-hydroxy-eicosa-(8E,10E,14Z)-trienoyl-CoA + AMP + PPi -> pmet_HMR_1203  (peroxisome)
   Genes: ACSL4 or ACSL3 or SLC27A2 or ACSL1 or ACSL6 or ACSL5

1188. (No1)
   0.00023148 prot_O60488 [extracellular] + pmet_HMR_1203 [peroxisome] -> 6,7-dihydro-5-oxo-12-epi-LTB4 [peroxisome] + ATP [peroxisome] + CoA [peroxisome]
   Genes: ACSL4

1189. (No2)
   0.00023148 prot_O95573 [extracellular] + pmet_HMR_1203 [peroxisome] -> 6,7-dihydro-5-oxo-12-epi-LTB4 [peroxisome] + ATP [peroxisome] + CoA [peroxisome]
   Genes: ACSL3

1190. (No3)
   0.00023148 prot_O14975 [extracellular] + pmet_HMR_1203 [peroxisome] -> 6,7-dihydro-5-oxo-12-epi-LTB4 [peroxisome] + ATP [peroxisome] + CoA [peroxisome]
   Genes: SLC27A2

1191. (No4)
   0.00023148 prot_P33121 [extracellular] + pmet_HMR_1203 [peroxisome] -> 6,7-dihydro-5-oxo-12-epi-LTB4 [peroxisome] + ATP [peroxisome] + CoA [peroxisome]
   Genes: ACSL1

1192. (No5)
   0.00023148 prot_Q9UKU0 [extracellular] + pmet_HMR_1203 [peroxisome] -> 6,7-dihydro-5-oxo-12-epi-LTB4 [peroxisome] + ATP [peroxisome] + CoA [peroxisome]
   Genes: ACSL6

1193. (No6)
   0.00023148 prot_Q9ULC5 [extracellular] + pmet_HMR_1203 [peroxisome] -> 6,7-dihydro-5-oxo-12-epi-LTB4 [peroxisome] + ATP [peroxisome] + CoA [peroxisome]
   Genes: ACSL5

1194. (arm)
   5-oxo-12(S)-hydroxy-eicosa-(8E,10E,14Z)-trienoyl-CoA + O2 -> pmet_HMR_1205  (peroxisome)
   Genes: ACOX3 or ACOX1

1195. (No1)
   12.8601 prot_O15254 [extracellular] + pmet_HMR_1205 [peroxisome] -> 5-oxo-12(S)-hydroxy-eicosa-(2E,8E,10E,14Z)-tetraenoyl-CoA [peroxisome] + H2O2 [peroxisome]
   Genes: ACOX3

1196. (No1)
   5-oxo-12(S)-hydroxy-eicosa-(2E,8E,10E,14Z)-tetraenoyl-CoA [peroxisome] + H2O [peroxisome] + 1.5288e-07 prot_Q08426 [extracellular] -> 3(S),12(S)-dihydroxy-5-oxo-eicosa-(8E,10E,14Z)-trienoyl-CoA [peroxisome]
   Genes: EHHADH

1197. (arm)
   3(S),12(S)-dihydroxy-5-oxo-eicosa-(8E,10E,14Z)-trienoyl-CoA + NAD+ -> pmet_HMR_1209  (peroxisome)
   Genes: EHHADH or HSD17B4

1198. (No1)
   1.5288e-07 prot_Q08426 [extracellular] + pmet_HMR_1209 [peroxisome] -> 3,5-dioxo-12(S)-hydroxy-eicosa-(8E,10E,14Z)-trienoyl-CoA [peroxisome] + H+ [peroxisome] + NADH [peroxisome]
   Genes: EHHADH

1199. (arm)
   3,5-dioxo-12(S)-hydroxy-eicosa-(8E,10E,14Z)-trienoyl-CoA + CoA -> pmet_HMR_1211  (peroxisome)
   Genes: ACAA1 or MYO5B

1200. (No1)
   1.8769e-05 prot_P09110 [extracellular] + pmet_HMR_1211 [peroxisome] -> 3-oxo-10(S)-hydroxy-octadeca-(6E,8E,12Z)-trienoyl-CoA [peroxisome] + acetyl-CoA [peroxisome]
   Genes: ACAA1

1201. (arm)
   3-oxo-10(S)-hydroxy-octadeca-(6E,8E,12Z)-trienoyl-CoA + H2O -> pmet_HMR_1213  (peroxisome)
   Genes: ACOT7 or ACOT2 or ACOT1

1202. (No1)
   8.4175e-07 prot_O00154 [extracellular] + pmet_HMR_1213 [peroxisome] -> 3-oxo-10(S)-hydroxy-octadeca-(6E,8E,12Z)-trienoate [peroxisome] + CoA [peroxisome]
   Genes: ACOT7

1203. (No2)
   8.4175e-07 prot_P49753 [extracellular] + pmet_HMR_1213 [peroxisome] -> 3-oxo-10(S)-hydroxy-octadeca-(6E,8E,12Z)-trienoate [peroxisome] + CoA [peroxisome]
   Genes: ACOT2

1204. (No3)
   8.4175e-07 prot_Q86TX2 [extracellular] + pmet_HMR_1213 [peroxisome] -> 3-oxo-10(S)-hydroxy-octadeca-(6E,8E,12Z)-trienoate [peroxisome] + CoA [peroxisome]
   Genes: ACOT1

1205. (No2)
   1.8769e-05 prot_Q9ULV0 [extracellular] + pmet_HMR_1211 [peroxisome] -> 3-oxo-10(S)-hydroxy-octadeca-(6E,8E,12Z)-trienoyl-CoA [peroxisome] + acetyl-CoA [peroxisome]
   Genes: MYO5B

1206. (No2)
   1.4172e-06 prot_P51659 [extracellular] + pmet_HMR_1209 [peroxisome] -> 3,5-dioxo-12(S)-hydroxy-eicosa-(8E,10E,14Z)-trienoyl-CoA [peroxisome] + H+ [peroxisome] + NADH [peroxisome]
   Genes: HSD17B4

1207. (No2)
   12.8601 prot_Q15067 [extracellular] + pmet_HMR_1205 [peroxisome] -> 5-oxo-12(S)-hydroxy-eicosa-(2E,8E,10E,14Z)-tetraenoyl-CoA [peroxisome] + H2O2 [peroxisome]
   Genes: ACOX1

1208. (reversible) (No2)
   0.0095785 prot_O95573 [extracellular] + pmet_HMR_1203_REV [peroxisome] -> 5-oxo-12(S)-hydroxy-eicosa-(8E,10E,14Z)-trienoyl-CoA [peroxisome] + AMP [peroxisome] + PPi [peroxisome]
   Genes: ACSL3

1209. (reversible) (No3)
   0.0095785 prot_O14975 [extracellular] + pmet_HMR_1203_REV [peroxisome] -> 5-oxo-12(S)-hydroxy-eicosa-(8E,10E,14Z)-trienoyl-CoA [peroxisome] + AMP [peroxisome] + PPi [peroxisome]
   Genes: SLC27A2

1210. (reversible) (No4)
   0.0095785 prot_P33121 [extracellular] + pmet_HMR_1203_REV [peroxisome] -> 5-oxo-12(S)-hydroxy-eicosa-(8E,10E,14Z)-trienoyl-CoA [peroxisome] + AMP [peroxisome] + PPi [peroxisome]
   Genes: ACSL1

1211. (reversible) (No5)
   0.0095785 prot_Q9UKU0 [extracellular] + pmet_HMR_1203_REV [peroxisome] -> 5-oxo-12(S)-hydroxy-eicosa-(8E,10E,14Z)-trienoyl-CoA [peroxisome] + AMP [peroxisome] + PPi [peroxisome]
   Genes: ACSL6

1212. (reversible) (No6)
   0.0095785 prot_Q9ULC5 [extracellular] + pmet_HMR_1203_REV [peroxisome] -> 5-oxo-12(S)-hydroxy-eicosa-(8E,10E,14Z)-trienoyl-CoA [peroxisome] + AMP [peroxisome] + PPi [peroxisome]
   Genes: ACSL5

1213. (No2)
   2.1786e-05 prot_P20815 [extracellular] + pmet_HMR_1196 [peroxisome] -> 6,7-dihydro-5-oxo-12-epi-LTB4 [peroxisome] + NADP+ [peroxisome]
   Genes: CYP3A5

1214. (No3)
   5.3163e-06 prot_P11511 [extracellular] + pmet_HMR_1196 [peroxisome] -> 6,7-dihydro-5-oxo-12-epi-LTB4 [peroxisome] + NADP+ [peroxisome]
   Genes: CYP19A1

1215. (No4)
   2.1786e-05 prot_P04798 [extracellular] + pmet_HMR_1196 [peroxisome] -> 6,7-dihydro-5-oxo-12-epi-LTB4 [peroxisome] + NADP+ [peroxisome]
   Genes: CYP1A1

1216. (No5)
   2.1786e-05 prot_P24462 [extracellular] + pmet_HMR_1196 [peroxisome] -> 6,7-dihydro-5-oxo-12-epi-LTB4 [peroxisome] + NADP+ [peroxisome]
   Genes: CYP3A7

1217. (No6)
   2.1786e-05 prot_Q96SQ9 [extracellular] + pmet_HMR_1196 [peroxisome] -> 6,7-dihydro-5-oxo-12-epi-LTB4 [peroxisome] + NADP+ [peroxisome]
   Genes: CYP2S1

1218. (No7)
   0.0006065 prot_Q9HBI6 [extracellular] + pmet_HMR_1196 [peroxisome] -> 6,7-dihydro-5-oxo-12-epi-LTB4 [peroxisome] + NADP+ [peroxisome]
   Genes: CYP4F11

1219. (No8)
   2.1786e-05 prot_Q9HCS2 [extracellular] + pmet_HMR_1196 [peroxisome] -> 6,7-dihydro-5-oxo-12-epi-LTB4 [peroxisome] + NADP+ [peroxisome]
   Genes: CYP4F12

1220. (reversible) (No2)
   1.1431e-06 prot_P16152 [extracellular] + pmet_HMR_1192_REV [peroxisome] -> 5-oxo-(6E)-12-epi-LTB4 [peroxisome] + H+ [peroxisome] + NADPH [peroxisome]
   Genes: CBR1

1221. (No2)
   1.5518e-06 prot_P16152 [extracellular] + pmet_HMR_1192 [peroxisome] -> 6-trans-12-epi-LTB4 [peroxisome] + NADP+ [peroxisome]
   Genes: CBR1

1222. (arm)
   5-oxo-(6E)-12-epi-LTB4 + H+ + NADPH -> pmet_HMR_1195  (endoplasmic reticulum)
   Genes: CYP2D6 or CYP3A5 or CYP19A1 or CYP1A1 or CYP3A7 or CYP2S1 or CYP4F11 or CYP4F12

1223. (No1)
   2.1786e-05 prot_P10635 [extracellular] + pmet_HMR_1195 [endoplasmic reticulum] -> 6,7-dihydro-5-oxo-12-epi-LTB4 [endoplasmic reticulum] + NADP+ [endoplasmic reticulum]
   Genes: CYP2D6

1224. (reversible) (arm)
   6,7-dihydro-5-oxo-12-epi-LTB4 + NADP+ -> pmet_HMR_1195_REV  (endoplasmic reticulum)
   Genes: CYP2D6 or CYP3A5 or CYP19A1 or CYP1A1 or CYP3A7 or CYP2S1 or CYP4F11 or CYP4F12

1225. (reversible) (No1)
   2.2694e-06 prot_P10635 [extracellular] + pmet_HMR_1195_REV [endoplasmic reticulum] -> 5-oxo-(6E)-12-epi-LTB4 [endoplasmic reticulum] + H+ [endoplasmic reticulum] + NADPH [endoplasmic reticulum]
   Genes: CYP2D6

1226. (reversible) (No2)
   2.2694e-06 prot_P20815 [extracellular] + pmet_HMR_1195_REV [endoplasmic reticulum] -> 5-oxo-(6E)-12-epi-LTB4 [endoplasmic reticulum] + H+ [endoplasmic reticulum] + NADPH [endoplasmic reticulum]
   Genes: CYP3A5

1227. (reversible) (No3)
   5.3163e-06 prot_P11511 [extracellular] + pmet_HMR_1195_REV [endoplasmic reticulum] -> 5-oxo-(6E)-12-epi-LTB4 [endoplasmic reticulum] + H+ [endoplasmic reticulum] + NADPH [endoplasmic reticulum]
   Genes: CYP19A1

1228. (reversible) (No4)
   2.2694e-06 prot_P04798 [extracellular] + pmet_HMR_1195_REV [endoplasmic reticulum] -> 5-oxo-(6E)-12-epi-LTB4 [endoplasmic reticulum] + H+ [endoplasmic reticulum] + NADPH [endoplasmic reticulum]
   Genes: CYP1A1

1229. (reversible) (No5)
   2.2694e-06 prot_P24462 [extracellular] + pmet_HMR_1195_REV [endoplasmic reticulum] -> 5-oxo-(6E)-12-epi-LTB4 [endoplasmic reticulum] + H+ [endoplasmic reticulum] + NADPH [endoplasmic reticulum]
   Genes: CYP3A7

1230. (reversible) (No6)
   2.2694e-06 prot_Q96SQ9 [extracellular] + pmet_HMR_1195_REV [endoplasmic reticulum] -> 5-oxo-(6E)-12-epi-LTB4 [endoplasmic reticulum] + H+ [endoplasmic reticulum] + NADPH [endoplasmic reticulum]
   Genes: CYP2S1

1231. (reversible) (No7)
   6.5669e-06 prot_Q9HBI6 [extracellular] + pmet_HMR_1195_REV [endoplasmic reticulum] -> 5-oxo-(6E)-12-epi-LTB4 [endoplasmic reticulum] + H+ [endoplasmic reticulum] + NADPH [endoplasmic reticulum]
   Genes: CYP4F11

1232. (reversible) (No8)
   2.2694e-06 prot_Q9HCS2 [extracellular] + pmet_HMR_1195_REV [endoplasmic reticulum] -> 5-oxo-(6E)-12-epi-LTB4 [endoplasmic reticulum] + H+ [endoplasmic reticulum] + NADPH [endoplasmic reticulum]
   Genes: CYP4F12

1233. (reversible) (arm)
   6,7-dihydro-5-oxo-12-epi-LTB4 + ATP + CoA -> pmet_HMR_1202_REV  (endoplasmic reticulum)
   Genes: ACSL4 or ACSL3 or SLC27A2 or ACSL1 or ACSL6 or ACSL5

1234. (reversible) (No1)
   0.0095785 prot_O60488 [extracellular] + pmet_HMR_1202_REV [endoplasmic reticulum] -> 5-oxo-12(S)-hydroxy-eicosa-(8E,10E,14Z)-trienoyl-CoA [endoplasmic reticulum] + AMP [endoplasmic reticulum] + PPi [endoplasmic reticulum]
   Genes: ACSL4

1235. (arm)
   5-oxo-12(S)-hydroxy-eicosa-(8E,10E,14Z)-trienoyl-CoA + AMP + PPi -> pmet_HMR_1202  (endoplasmic reticulum)
   Genes: ACSL4 or ACSL3 or SLC27A2 or ACSL1 or ACSL6 or ACSL5

1236. (No1)
   0.00023148 prot_O60488 [extracellular] + pmet_HMR_1202 [endoplasmic reticulum] -> 6,7-dihydro-5-oxo-12-epi-LTB4 [endoplasmic reticulum] + ATP [endoplasmic reticulum] + CoA [endoplasmic reticulum]
   Genes: ACSL4

1237. (No2)
   0.00023148 prot_O95573 [extracellular] + pmet_HMR_1202 [endoplasmic reticulum] -> 6,7-dihydro-5-oxo-12-epi-LTB4 [endoplasmic reticulum] + ATP [endoplasmic reticulum] + CoA [endoplasmic reticulum]
   Genes: ACSL3

1238. (No3)
   0.00023148 prot_O14975 [extracellular] + pmet_HMR_1202 [endoplasmic reticulum] -> 6,7-dihydro-5-oxo-12-epi-LTB4 [endoplasmic reticulum] + ATP [endoplasmic reticulum] + CoA [endoplasmic reticulum]
   Genes: SLC27A2

1239. (No4)
   0.00023148 prot_P33121 [extracellular] + pmet_HMR_1202 [endoplasmic reticulum] -> 6,7-dihydro-5-oxo-12-epi-LTB4 [endoplasmic reticulum] + ATP [endoplasmic reticulum] + CoA [endoplasmic reticulum]
   Genes: ACSL1

1240. (No5)
   0.00023148 prot_Q9UKU0 [extracellular] + pmet_HMR_1202 [endoplasmic reticulum] -> 6,7-dihydro-5-oxo-12-epi-LTB4 [endoplasmic reticulum] + ATP [endoplasmic reticulum] + CoA [endoplasmic reticulum]
   Genes: ACSL6

1241. (No6)
   0.00023148 prot_Q9ULC5 [extracellular] + pmet_HMR_1202 [endoplasmic reticulum] -> 6,7-dihydro-5-oxo-12-epi-LTB4 [endoplasmic reticulum] + ATP [endoplasmic reticulum] + CoA [endoplasmic reticulum]
   Genes: ACSL5

1242. (reversible) (No2)
   0.0095785 prot_O95573 [extracellular] + pmet_HMR_1202_REV [endoplasmic reticulum] -> 5-oxo-12(S)-hydroxy-eicosa-(8E,10E,14Z)-trienoyl-CoA [endoplasmic reticulum] + AMP [endoplasmic reticulum] + PPi [endoplasmic reticulum]
   Genes: ACSL3

1243. (reversible) (No3)
   0.0095785 prot_O14975 [extracellular] + pmet_HMR_1202_REV [endoplasmic reticulum] -> 5-oxo-12(S)-hydroxy-eicosa-(8E,10E,14Z)-trienoyl-CoA [endoplasmic reticulum] + AMP [endoplasmic reticulum] + PPi [endoplasmic reticulum]
   Genes: SLC27A2

1244. (reversible) (No4)
   0.0095785 prot_P33121 [extracellular] + pmet_HMR_1202_REV [endoplasmic reticulum] -> 5-oxo-12(S)-hydroxy-eicosa-(8E,10E,14Z)-trienoyl-CoA [endoplasmic reticulum] + AMP [endoplasmic reticulum] + PPi [endoplasmic reticulum]
   Genes: ACSL1

1245. (reversible) (No5)
   0.0095785 prot_Q9UKU0 [extracellular] + pmet_HMR_1202_REV [endoplasmic reticulum] -> 5-oxo-12(S)-hydroxy-eicosa-(8E,10E,14Z)-trienoyl-CoA [endoplasmic reticulum] + AMP [endoplasmic reticulum] + PPi [endoplasmic reticulum]
   Genes: ACSL6

1246. (reversible) (No6)
   0.0095785 prot_Q9ULC5 [extracellular] + pmet_HMR_1202_REV [endoplasmic reticulum] -> 5-oxo-12(S)-hydroxy-eicosa-(8E,10E,14Z)-trienoyl-CoA [endoplasmic reticulum] + AMP [endoplasmic reticulum] + PPi [endoplasmic reticulum]
   Genes: ACSL5

1247. (No2)
   2.1786e-05 prot_P20815 [extracellular] + pmet_HMR_1195 [endoplasmic reticulum] -> 6,7-dihydro-5-oxo-12-epi-LTB4 [endoplasmic reticulum] + NADP+ [endoplasmic reticulum]
   Genes: CYP3A5

1248. (No3)
   5.3163e-06 prot_P11511 [extracellular] + pmet_HMR_1195 [endoplasmic reticulum] -> 6,7-dihydro-5-oxo-12-epi-LTB4 [endoplasmic reticulum] + NADP+ [endoplasmic reticulum]
   Genes: CYP19A1

1249. (No4)
   2.1786e-05 prot_P04798 [extracellular] + pmet_HMR_1195 [endoplasmic reticulum] -> 6,7-dihydro-5-oxo-12-epi-LTB4 [endoplasmic reticulum] + NADP+ [endoplasmic reticulum]
   Genes: CYP1A1

1250. (No5)
   2.1786e-05 prot_P24462 [extracellular] + pmet_HMR_1195 [endoplasmic reticulum] -> 6,7-dihydro-5-oxo-12-epi-LTB4 [endoplasmic reticulum] + NADP+ [endoplasmic reticulum]
   Genes: CYP3A7

1251. (No6)
   2.1786e-05 prot_Q96SQ9 [extracellular] + pmet_HMR_1195 [endoplasmic reticulum] -> 6,7-dihydro-5-oxo-12-epi-LTB4 [endoplasmic reticulum] + NADP+ [endoplasmic reticulum]
   Genes: CYP2S1

1252. (No7)
   0.0006065 prot_Q9HBI6 [extracellular] + pmet_HMR_1195 [endoplasmic reticulum] -> 6,7-dihydro-5-oxo-12-epi-LTB4 [endoplasmic reticulum] + NADP+ [endoplasmic reticulum]
   Genes: CYP4F11

1253. (No8)
   2.1786e-05 prot_Q9HCS2 [extracellular] + pmet_HMR_1195 [endoplasmic reticulum] -> 6,7-dihydro-5-oxo-12-epi-LTB4 [endoplasmic reticulum] + NADP+ [endoplasmic reticulum]
   Genes: CYP4F12

1254. (arm)
   10,11-dihydro-LTB4 + H+ + NADPH + O2 -> pmet_HMR_1235  (endoplasmic reticulum)
   Genes: CYP4F11 or CYP4F2 or CYP4F3

1255. (No1)
   0.0006065 prot_Q9HBI6 [extracellular] + pmet_HMR_1235 [endoplasmic reticulum] -> 20-OH-10,11-dihydro-LTB4 [endoplasmic reticulum] + H2O [endoplasmic reticulum] + NADP+ [endoplasmic reticulum]
   Genes: CYP4F11

1256. (arm)
   20-OH-10,11-dihydro-LTB4 + H+ + NADPH + O2 -> pmet_HMR_1237  (endoplasmic reticulum)
   Genes: CYP4F11 or CYP4F2 or CYP4F3

1257. (No1)
   0.0006065 prot_Q9HBI6 [extracellular] + pmet_HMR_1237 [endoplasmic reticulum] -> 10,11-dihydro-20-dihydroxy-LTB4 [endoplasmic reticulum] + H2O [endoplasmic reticulum] + NADP+ [endoplasmic reticulum]
   Genes: CYP4F11

1258. (arm)
   10,11-dihydro-20-dihydroxy-LTB4 + H+ + NADPH + O2 -> pmet_HMR_1239  (endoplasmic reticulum)
   Genes: CYP4F11 or CYP4F2 or CYP4F3

1259. (No1)
   0.0006065 prot_Q9HBI6 [extracellular] + pmet_HMR_1239 [endoplasmic reticulum] -> 10,11-dihydro-20-trihydroxy-LTB4 [endoplasmic reticulum] + H2O [endoplasmic reticulum] + NADP+ [endoplasmic reticulum]
   Genes: CYP4F11

1260. (No2)
   0.0006065 prot_P78329 [extracellular] + pmet_HMR_1239 [endoplasmic reticulum] -> 10,11-dihydro-20-trihydroxy-LTB4 [endoplasmic reticulum] + H2O [endoplasmic reticulum] + NADP+ [endoplasmic reticulum]
   Genes: CYP4F2

1261. (No3)
   9.1075e-06 prot_Q08477 [extracellular] + pmet_HMR_1239 [endoplasmic reticulum] -> 10,11-dihydro-20-trihydroxy-LTB4 [endoplasmic reticulum] + H2O [endoplasmic reticulum] + NADP+ [endoplasmic reticulum]
   Genes: CYP4F3

1262. (No2)
   0.0006065 prot_P78329 [extracellular] + pmet_HMR_1237 [endoplasmic reticulum] -> 10,11-dihydro-20-dihydroxy-LTB4 [endoplasmic reticulum] + H2O [endoplasmic reticulum] + NADP+ [endoplasmic reticulum]
   Genes: CYP4F2

1263. (No3)
   9.1075e-06 prot_Q08477 [extracellular] + pmet_HMR_1237 [endoplasmic reticulum] -> 10,11-dihydro-20-dihydroxy-LTB4 [endoplasmic reticulum] + H2O [endoplasmic reticulum] + NADP+ [endoplasmic reticulum]
   Genes: CYP4F3

1264. (No2)
   0.0006065 prot_P78329 [extracellular] + pmet_HMR_1235 [endoplasmic reticulum] -> 20-OH-10,11-dihydro-LTB4 [endoplasmic reticulum] + H2O [endoplasmic reticulum] + NADP+ [endoplasmic reticulum]
   Genes: CYP4F2

1265. (No3)
   9.1075e-06 prot_Q08477 [extracellular] + pmet_HMR_1235 [endoplasmic reticulum] -> 20-OH-10,11-dihydro-LTB4 [endoplasmic reticulum] + H2O [endoplasmic reticulum] + NADP+ [endoplasmic reticulum]
   Genes: CYP4F3

1266. (arm)
   10,11-dihydro-LTB4-CoA + AMP + PPi -> pmet_HMR_1265  (endoplasmic reticulum)
   Genes: ACSL4 or ACSL3 or SLC27A2 or ACSL1 or ACSL6 or ACSL5

1267. (No1)
   0.00023148 prot_O60488 [extracellular] + pmet_HMR_1265 [endoplasmic reticulum] -> 10,11-dihydro-LTB4 [endoplasmic reticulum] + ATP [endoplasmic reticulum] + CoA [endoplasmic reticulum]
   Genes: ACSL4

1268. (reversible) (arm)
   10,11-dihydro-LTB4 + ATP + CoA -> pmet_HMR_1265_REV  (endoplasmic reticulum)
   Genes: ACSL4 or ACSL3 or SLC27A2 or ACSL1 or ACSL6 or ACSL5

1269. (reversible) (No1)
   0.0095785 prot_O60488 [extracellular] + pmet_HMR_1265_REV [endoplasmic reticulum] -> 10,11-dihydro-LTB4-CoA [endoplasmic reticulum] + AMP [endoplasmic reticulum] + PPi [endoplasmic reticulum]
   Genes: ACSL4

1270. (reversible) (No2)
   0.0095785 prot_O95573 [extracellular] + pmet_HMR_1265_REV [endoplasmic reticulum] -> 10,11-dihydro-LTB4-CoA [endoplasmic reticulum] + AMP [endoplasmic reticulum] + PPi [endoplasmic reticulum]
   Genes: ACSL3

1271. (reversible) (No3)
   0.0095785 prot_O14975 [extracellular] + pmet_HMR_1265_REV [endoplasmic reticulum] -> 10,11-dihydro-LTB4-CoA [endoplasmic reticulum] + AMP [endoplasmic reticulum] + PPi [endoplasmic reticulum]
   Genes: SLC27A2

1272. (reversible) (No4)
   0.0095785 prot_P33121 [extracellular] + pmet_HMR_1265_REV [endoplasmic reticulum] -> 10,11-dihydro-LTB4-CoA [endoplasmic reticulum] + AMP [endoplasmic reticulum] + PPi [endoplasmic reticulum]
   Genes: ACSL1

1273. (reversible) (No5)
   0.0095785 prot_Q9UKU0 [extracellular] + pmet_HMR_1265_REV [endoplasmic reticulum] -> 10,11-dihydro-LTB4-CoA [endoplasmic reticulum] + AMP [endoplasmic reticulum] + PPi [endoplasmic reticulum]
   Genes: ACSL6

1274. (reversible) (No6)
   0.0095785 prot_Q9ULC5 [extracellular] + pmet_HMR_1265_REV [endoplasmic reticulum] -> 10,11-dihydro-LTB4-CoA [endoplasmic reticulum] + AMP [endoplasmic reticulum] + PPi [endoplasmic reticulum]
   Genes: ACSL5

1275. (No2)
   0.00023148 prot_O95573 [extracellular] + pmet_HMR_1265 [endoplasmic reticulum] -> 10,11-dihydro-LTB4 [endoplasmic reticulum] + ATP [endoplasmic reticulum] + CoA [endoplasmic reticulum]
   Genes: ACSL3

1276. (No3)
   0.00023148 prot_O14975 [extracellular] + pmet_HMR_1265 [endoplasmic reticulum] -> 10,11-dihydro-LTB4 [endoplasmic reticulum] + ATP [endoplasmic reticulum] + CoA [endoplasmic reticulum]
   Genes: SLC27A2

1277. (No4)
   0.00023148 prot_P33121 [extracellular] + pmet_HMR_1265 [endoplasmic reticulum] -> 10,11-dihydro-LTB4 [endoplasmic reticulum] + ATP [endoplasmic reticulum] + CoA [endoplasmic reticulum]
   Genes: ACSL1

1278. (No5)
   0.00023148 prot_Q9UKU0 [extracellular] + pmet_HMR_1265 [endoplasmic reticulum] -> 10,11-dihydro-LTB4 [endoplasmic reticulum] + ATP [endoplasmic reticulum] + CoA [endoplasmic reticulum]
   Genes: ACSL6

1279. (No6)
   0.00023148 prot_Q9ULC5 [extracellular] + pmet_HMR_1265 [endoplasmic reticulum] -> 10,11-dihydro-LTB4 [endoplasmic reticulum] + ATP [endoplasmic reticulum] + CoA [endoplasmic reticulum]
   Genes: ACSL5

Subsystem: Leukotriene metabolism